Organism: Sphingomonas populi. Proteins placed by automatic annotation (unreviewed entries).

Member: acyl phosphate:glycerol-3-phosphate acyltransferase (EC 2.3.1.275). Genes: plsY (EWE75_18535, A0A4V2DCX3)
  an acyl phosphate + sn-glycerol 3-phosphate = a 1-acyl-sn-glycero-3-phosphate + phosphate [RHEA:34075]
Member: phosphate acyltransferase (EC 2.3.1.274). Genes: plsX (EWE75_16655, A0A4Q6Y0V9)
  a fatty acyl-[ACP] + phosphate = an acyl phosphate + holo-[ACP] [RHEA:42292]

Pathway: phospholipid metabolism (lipid metabolism) in Sphingomonas populi.
